Organism: Cucumis sativus
Source: MapMan bin assignment (MapMan store resource 536)

Genes assigned to this bin (1):
- csav3_6g006000

MapMan bin: Cell wall organisation > pectin > homogalacturonan > biosynthesis > GAUT1:GAUT7 galacturonosyltransferase heterodimer > component GAUT1
Identifier: 21.3.1.1.1.1
Parent bin: Cell wall organisation > pectin > homogalacturonan > biosynthesis > GAUT1:GAUT7 galacturonosyltransferase heterodimer
